Peptidoglycan biosynthesis in Apibacter adventoris

Class: Cell wall biogenesis. Proteins placed by automatic annotation (unreviewed entries).

Member: D-alanine--D-alanine ligase (EC 6.3.2.4). Genes: ddl (C4S77_02565, A0A2S8AFH0)
  2 D-alanine + ATP = D-alanyl-D-alanine + ADP + phosphate + H(+) [RHEA:11224]
Member: UDP-N-acetylmuramate dehydrogenase (EC 1.3.1.98). Genes: murB (C4S77_07365, A0A2S8ABH5)
  UDP-N-acetyl-alpha-D-muramate + NADP(+) = UDP-N-acetyl-3-O-(1-carboxyvinyl)-alpha-D-glucosamine + NADPH + H(+) [RHEA:12248]
Member: glutamate racemase (EC 5.1.1.3). Genes: murI (C4S77_02700, A0A2S8AFK6)
  L-glutamate = D-glutamate [RHEA:12813]
Member: UDP-N-acetylmuramoyl-L-alanine--D-glutamate ligase (EC 6.3.2.9). Genes: murD (C4S77_10935, A0A2S8A769)
  UDP-N-acetyl-alpha-D-muramoyl-L-alanine + D-glutamate + ATP = UDP-N-acetyl-alpha-D-muramoyl-L-alanyl-D-glutamate + ADP + phosphate + H(+) [RHEA:16429]
Member: UDP-N-acetylglucosamine 1-carboxyvinyltransferase (EC 2.5.1.7). Genes: murA (C4S77_09570, A0A2S8A8U3)
  phosphoenolpyruvate + UDP-N-acetyl-alpha-D-glucosamine = UDP-N-acetyl-3-O-(1-carboxyvinyl)-alpha-D-glucosamine + phosphate [RHEA:18681]
Member: UDP-N-acetylmuramate--L-alanine ligase (EC 6.3.2.8). Genes: murC (C4S77_10920, A0A2S8A785)
  UDP-N-acetyl-alpha-D-muramate + L-alanine + ATP = UDP-N-acetyl-alpha-D-muramoyl-L-alanine + ADP + phosphate + H(+) [RHEA:23372]
Member: UDP-N-acetylmuramoyl-L-alanyl-D-glutamate--2,6-diaminopimelate ligase (EC 6.3.2.13). Genes: murE (C4S77_10945, A0A2S8A751)
  UDP-N-acetyl-alpha-D-muramoyl-L-alanyl-D-glutamate + meso-2,6-diaminopimelate + ATP = UDP-N-acetyl-alpha-D-muramoyl-L-alanyl-gamma-D-glutamyl-meso-2,6-diaminopimelate + ADP + phosphate + H(+) [RHEA:23676]
Member: peptidoglycan glycosyltransferase (EC 2.4.99.28). Genes: mtgA (C4S77_08485, A0A2S8A9Y9)
  [GlcNAc-(1->4)-Mur2Ac(oyl-L-Ala-gamma-D-Glu-L-Lys-D-Ala-D-Ala)](n)-di-trans,octa-cis-undecaprenyl diphosphate + beta-D-GlcNAc-(1->4)-Mur2Ac(oyl-L-Ala-gamma-D-Glu-L-Lys-D-Ala-D-Ala)-di-trans,octa-cis-undecaprenyl diphosphate = [GlcNAc-(1->4)-Mur2Ac(oyl-L-Ala-gamma-D-Glu-L-Lys-D-Ala-D-Ala)](n+1)-di-trans,octa-cis-undecaprenyl diphosphate + di-trans,octa-cis-undecaprenyl diphosphate + H(+) [RHEA:23708]
Member: UDP-N-acetylmuramoyl-tripeptide--D-alanyl-D-alanine ligase (EC 6.3.2.10). Genes: murF (C4S77_01280, A0A2S8AGR4)
  D-alanyl-D-alanine + UDP-N-acetyl-alpha-D-muramoyl-L-alanyl-gamma-D-glutamyl-meso-2,6-diaminopimelate + ATP = UDP-N-acetyl-alpha-D-muramoyl-L-alanyl-gamma-D-glutamyl-meso-2,6-diaminopimeloyl-D-alanyl-D-alanine + ADP + phosphate + H(+) [RHEA:28374]
Member: phospho-N-acetylmuramoyl-pentapeptide-transferase (EC 2.7.8.13). Genes: mraY (C4S77_10940, A0A2S8A764)
  UDP-N-acetyl-alpha-D-muramoyl-L-alanyl-gamma-D-glutamyl-meso-2,6-diaminopimeloyl-D-alanyl-D-alanine + di-trans,octa-cis-undecaprenyl phosphate = di-trans,octa-cis-undecaprenyl diphospho-N-acetyl-alpha-D-muramoyl-L-alanyl-D-glutamyl-meso-2,6-diaminopimeloyl-D-alanyl-D-alanine + UMP [RHEA:28386]
Member: undecaprenyldiphospho-muramoylpentapeptide beta-N-acetylglucosaminyltransferase (EC 2.4.1.227). Genes: murG (C4S77_10925, A0A2S8A755)
  di-trans,octa-cis-undecaprenyl diphospho-N-acetyl-alpha-D-muramoyl-L-alanyl-D-glutamyl-meso-2,6-diaminopimeloyl-D-alanyl-D-alanine + UDP-N-acetyl-alpha-D-glucosamine = di-trans,octa-cis-undecaprenyl diphospho-[N-acetyl-alpha-D-glucosaminyl-(1->4)]-N-acetyl-alpha-D-muramoyl-L-alanyl-D-glutamyl-meso-2,6-diaminopimeloyl-D-alanyl-D-alanine + UDP + H(+) [RHEA:31227]
